Polyprenyl Metabolism in Renibacterium salmoninarum ATCC 33209
Subsystem of EMBL GEMs Renibacterium salmoninarum ATCC 33209, a genome-scale metabolic model of Renibacterium salmoninarum ATCC 33209. It holds 5 reactions and 2 genes.
The model file names no subsystems; reactions are grouped by the subsystem or pathway that their identifiers have in BiGG, VMH, KEGG or MetaCyc, so a group may be only a fragment of its pathway.

reaction | equation | compartment | EC | gene rule | PMID
DCPDPS | Farnesyl diphosphate + 7 Isopentenyl diphosphate → 7 Diphosphate + (E,E,E,E,E,E,E,Z,Z) Decaprenyl diphosphate | cytosol | - | - | -
UDPDPS2 | Isopentenyl diphosphate + (E,E,E,E,E,E,E,Z,Z) Decaprenyl diphosphate → Diphosphate + Undecaprenyl diphosphate | cytosol | - | WP_012245004.1 | -
DPPS: Decaprenyl synthase | Farnesyl diphosphate + 7 Isopentenyl diphosphate → 7 Diphosphate + All trans Decaprenyl diphosphate | cytosol | 2.5.1.91 | - | -
UDPDPS: Undecaprenyl-diphosphate synthase | Isopentenyl diphosphate + All trans Decaprenyl diphosphate → Diphosphate + Undecaprenyl diphosphate | cytosol | - | WP_012245004.1 | -
MECDPDH: 2C-methyl-D-erythritol 2,4 cyclodiphosphate dehydratase | 2-C-methyl-D-erythritol 2,4-cyclodiphosphate + H+ → 1-hydroxy-2-methyl-2-(E)-butenyl 4-diphosphate + H2O | cytosol | - | WP_012244088.1 | -

Genes: WP_012244088.1, WP_012245004.1